Organism: Candidatus Burkholderia verschuerenii. Proteins placed by automatic annotation (unreviewed entries).

Sub-pathway: XMP from IMP
Step 1 of 1: IMP dehydrogenase (EC 1.1.1.205). Genes: guaB (BVER_06058, A0A0L0MH70)
  IMP + NAD(+) + H2O = XMP + NADH + H(+) [RHEA:11708]

Pathway: XMP biosynthesis via de novo pathway (purine metabolism) in Candidatus Burkholderia verschuerenii.
